Bacteroides ovatus H-2495

Carbohydrate-active enzymes of this genome, by CAZy family (locus or protein name [GenBank protein]).
Taxonomy ID: 28116
Lineage: cellular organisms; Bacteria; Pseudomonadati; FCB group; Bacteroidota/Chlorobiota group; Bacteroidota; Bacteroidia; Bacteroidales; Bacteroidaceae; Bacteroides
Glycoside Hydrolases (GH) in 367 proteins; GlycosylTransferases (GT) in 93 proteins; Polysaccharide Lyases (PL) in 40 proteins; Carbohydrate Esterases (CE) in 33 proteins; Carbohydrate-Binding Modules (CBM) in 42 proteins

GH2 (30): RJT01_00285 [WZX25820.1]; RJT01_14345 [WZX23909.1]; RJT01_00295 [WZX25822.1]; RJT01_05410 [WZX26787.1]; RJT01_00065 [WZX25776.1]; RJT01_14115 [WZX23865.1]; RJT01_01785 [WZX26107.1]; RJT01_03155 [WZX26366.1]; RJT01_23570 (GalB) [WZX25651.1]; RJT01_06670 [WZX27028.1]; RJT01_13835 [WZX23813.1]; RJT01_15250 [WZX24078.1]; RJT01_03160 [WZX26367.1]; RJT01_16360 [WZX24290.1]; RJT01_21025 [WZX25171.1]; RJT01_03270 [WZX26388.1]; RJT01_21510 [WZX25266.1]; RJT01_14445 [WZX23928.1]; RJT01_00990 [WZX25955.1]; RJT01_14810 [WZX23994.1]; RJT01_17315 [WZX24468.1]; RJT01_13825 [WZX23811.1]; RJT01_12015 [WZX28055.1]; RJT01_15150 [WZX24058.1]; RJT01_11525 [WZX27962.1]; RJT01_10085 [WZX27687.1]; RJT01_13545 [WZX23757.1]; RJT01_00305 [WZX28341.1]; RJT01_07820 [WZX27245.1]; RJT01_14180 [WZX23876.1]
GH2+CBM32 (1): RJT01_20630 [WZX25094.1]
GH2+CBMnc (2): RJT01_10720 [WZX27808.1]; RJT01_18850 [WZX24753.1]
GH3 (21): RJT01_17830 (Xyl3A) [WZX24563.1]; RJT01_14225 [WZX23885.1]; RJT01_23885 [WZX25710.1]; RJT01_14620 [WZX23960.1]; RJT01_05380 (BglX) [WZX26781.1]; RJT01_17660 (BglX) [WZX24533.1]; RJT01_14175 [WZX23875.1]; RJT01_13570 [WZX23762.1]; RJT01_14955 [WZX24022.1]; RJT01_14560 [WZX23949.1]; RJT01_18715 [WZX24726.1]; RJT01_17590 (BglX) [WZX24520.1]; RJT01_16135 [WZX24248.1]; RJT01_13575 [WZX23763.1]; RJT01_15160 [WZX24060.1]; RJT01_20890 (Xyl3A) [WZX25144.1]; RJT01_15155 [WZX24059.1]; RJT01_14565 (BglX) [WZX28265.1]; RJT01_17745 [WZX24547.1]; RJT01_11880 [WZX28029.1]; RJT01_14705 [WZX23977.1]
GH5 (7): RJT01_13180 [WZX23690.1]; RJT01_14090 [WZX28260.1]; RJT01_14110 [WZX23864.1]; RJT01_11410 [WZX27940.1]; RJT01_14195 [WZX23879.1]; RJT01_14120 [WZX23866.1]; RJT01_11465 [WZX27951.1]
GH5+CBM35 (2): RJT01_05385 [WZX26782.1]; RJT01_05395 [WZX26784.1]
GH10 (2): RJT01_07975 [WZX27274.1]; RJT01_17895 [WZX24574.1]
GH10+CBM4+CBM4+GH10 (1): RJT01_07990 [WZX27277.1]
GH13 (4): RJT01_23835 [WZX25700.1]; RJT01_18480 [WZX24683.1]; RJT01_08015 (PulA) [WZX27282.1]; RJT01_23830 (PulA) [WZX25699.1]
GH15 (1): RJT01_11395 [WZX27937.1]
GH16 (5): RJT01_14600 [WZX23956.1]; RJT01_05980 [WZX26896.1]; RJT01_11500 [WZX27957.1]; RJT01_14760 [WZX23986.1]; RJT01_12155 [WZX28083.1]
GH16+GH3 (1): RJT01_05975 [WZX26895.1]
GH16+GH43 (1): RJT01_18265 [WZX28305.1]
GH18 (11): RJT01_23910 [WZX25715.1]; RJT01_20280 [WZX25026.1]; RJT01_14275 [WZX23895.1]; RJT01_05850 [WZX26872.1]; RJT01_23865 [WZX25706.1]; RJT01_02785 [WZX26294.1]; RJT01_20315 [WZX25033.1]; RJT01_18700 [WZX24723.1]; RJT01_07850 [WZX27251.1]; RJT01_18660 [WZX24717.1]; RJT01_02755 [WZX26288.1]
GH20 (12): RJT01_11460 [WZX27950.1]; RJT01_09355 [WZX27543.1]; RJT01_18355 [WZX24658.1]; RJT01_19280 [WZX24835.1]; RJT01_01795 [WZX26109.1]; RJT01_01790 [WZX26108.1]; RJT01_07825 [WZX27246.1]; RJT01_21960 (fragment) [WZX25351.1]; RJT01_21785 [WZX25316.1]; RJT01_05590 [WZX26822.1]; RJT01_16100 [WZX24241.1]; RJT01_09350 [WZX27542.1]
GH23 (2): RJT01_00385 [WZX25839.1]; RJT01_22860 [WZX25515.1]
GH23+CBM50 (1): RJT01_20370 [WZX25043.1]
GH25 (1): RJT01_00895 [WZX25936.1]
GH26 (1): RJT01_17750 [WZX24548.1]
GH27+CBM35 (1): RJT01_12255 [WZX28101.1]
GH28 (15): RJT01_02860 [WZX26309.1]; RJT01_24130 [WZX25755.1]; RJT01_00010 [WZX25765.1]; RJT01_21045 [WZX25175.1]; RJT01_21015 [WZX25169.1]; RJT01_21005 [WZX25167.1]; RJT01_21145 [WZX25195.1]; RJT01_14465 [WZX23932.1]; RJT01_21215 [WZX25209.1]; RJT01_16325 [WZX24283.1]; RJT01_20885 [WZX25143.1]; RJT01_21315 [WZX25227.1]; RJT01_00835 [WZX25925.1]; RJT01_00290 [WZX25821.1]; RJT01_00055 [WZX25774.1]
GH29 (4): RJT01_07815 [WZX27244.1]; RJT01_08570 [WZX27391.1]; RJT01_08780 [WZX27432.1]; RJT01_14725 [WZX23980.1]
GH30 (5): RJT01_17900 [WZX24575.1]; RJT01_14245 [WZX23889.1]; RJT01_12040 [WZX28060.1]; RJT01_17945 [WZX24584.1]; RJT01_16120 [WZX24245.1]
GH31 (10): RJT01_17855 [WZX28300.1]; RJT01_19870 [WZX24949.1]; RJT01_18845 [WZX24752.1]; RJT01_19835 [WZX24942.1]; RJT01_14770 [WZX28268.1]; RJT01_14185 [WZX23877.1]; RJT01_01170 [WZX25990.1]; RJT01_17840 [WZX24565.1]; RJT01_10585 [WZX27781.1]; RJT01_14640 (fragment) [WZX23964.1]
GH32 (2): RJT01_08455 [WZX27369.1]; RJT01_08425 [WZX27363.1]
GH33 (2): RJT01_06985 [WZX27087.1]; RJT01_07005 [WZX27091.1]
GH35 (1): RJT01_16165 [WZX24254.1]
GH35+CBM32 (2): RJT01_18140 [WZX24621.1]; RJT01_00840 [WZX25926.1]
GH36 (3): RJT01_15170 [WZX24062.1]; RJT01_15180 [WZX24064.1]; RJT01_16890 [WZX24391.1]
GH38 (2): RJT01_20620 [WZX25092.1]; RJT01_16460 [WZX28285.1]
GH42 (3): RJT01_21035 [WZX25173.1]; RJT01_17595 [WZX24521.1]; RJT01_11415 [WZX27941.1]
GH43 (21): RJT01_14575 [WZX23951.1]; RJT01_17605 [WZX24523.1]; RJT01_17600 [WZX24522.1]; RJT01_18170 [WZX24627.1]; RJT01_10125 [WZX27695.1]; RJT01_07970 [WZX27273.1]; RJT01_18145 [WZX24622.1]; RJT01_17325 [WZX24470.1]; RJT01_18270 [WZX24643.1]; RJT01_17320 [WZX24469.1]; RJT01_14900 [WZX24012.1]; RJT01_18235 [WZX24639.1]; RJT01_00710 [WZX25900.1]; RJT01_14250 [WZX23890.1]; RJT01_13920 [WZX23829.1]; RJT01_14820 [WZX23996.1]; RJT01_00705 [WZX25899.1]; RJT01_13870 [WZX23820.1]; RJT01_02845 [WZX26306.1]; RJT01_11425 [WZX27943.1]; RJT01_00695 [WZX25897.1]
GH43+CBM6 (3): RJT01_18185 [WZX28302.1]; RJT01_17860 [WZX24567.1]; RJT01_17920 [WZX24579.1]
GH43+CBM91 (7): RJT01_00155 [WZX25794.1]; RJT01_17865 [WZX24568.1]; RJT01_17825 [WZX24562.1]; RJT01_17835 [WZX24564.1]; RJT01_18180 [WZX24629.1]; RJT01_21305 [WZX25225.1]; RJT01_14200 [WZX23880.1]
GH43+CBM91+GH43+GH43 (1): RJT01_00060 [WZX25775.1]
GH43+GH43 (1): RJT01_18175 [WZX24628.1]
GH43+GH43+CBMnc (1): RJT01_21030 [WZX25172.1]
GH50 (4): RJT01_10710 [WZX27806.1]; RJT01_10715 [WZX27807.1]; RJT01_10115 [WZX27693.1]; RJT01_18830 [WZX24749.1]
GH51 (4): RJT01_01205 [WZX25997.1]; RJT01_14830 [WZX23998.1]; RJT01_18150 [WZX24623.1]; RJT01_01245 [WZX26004.1]
GH53 (2): RJT01_15145 [WZX24057.1]; RJT01_23575 [WZX25652.1]
GH57 (1): RJT01_21630 [WZX25286.1]
GH63 (1): RJT01_12035 [WZX28059.1]
GH65 (1): RJT01_10985 [WZX27860.1]
GH66 (1): RJT01_14775 [WZX23988.1]
GH67 (1): RJT01_07965 [WZX27272.1]
GH73+CBM50 (1): RJT01_07350 [WZX27156.1]
GH76 (8): RJT01_17350 [WZX24475.1]; RJT01_09980 [WZX27666.1]; RJT01_18895 [WZX28309.1]; RJT01_09975 [WZX27665.1]; RJT01_19840 [WZX24943.1]; RJT01_18925 [WZX24766.1]; RJT01_15960 [WZX24213.1]; RJT01_17365 [WZX24478.1]
GH78 (7): RJT01_15100 [WZX24050.1]; RJT01_15255 [WZX24079.1]; RJT01_03085 [WZX26352.1]; RJT01_15935 [WZX24208.1]; RJT01_20640 [WZX25096.1]; RJT01_02855 [WZX26308.1]; RJT01_14140 [WZX23870.1]
GH78+GH33 (1): RJT01_02880 [WZX26313.1]
GH88 (9): RJT01_16470 [WZX24309.1]; RJT01_10595 [WZX27783.1]; RJT01_15370 [WZX24102.1]; RJT01_00995 [WZX25956.1]; RJT01_19325 [WZX24842.1]; RJT01_23480 [WZX25634.1]; RJT01_00160 [WZX25795.1]; RJT01_00310 [WZX25824.1]; RJT01_14965 [WZX24024.1]
GH88+GH154 (1): RJT01_10120 [WZX27694.1]
GH88+GH92 (1): RJT01_01070 [WZX25971.1]
GH89 (5): RJT01_10570 [WZX27779.1]; RJT01_13225 [WZX23699.1]; RJT01_13245 [WZX23703.1]; RJT01_10575 [WZX28242.1]; RJT01_21970 [WZX25353.1]
GH91 (2): RJT01_08435 [WZX27365.1]; RJT01_08430 [WZX27364.1]
GH92 (23): RJT01_19880 [WZX28312.1]; RJT01_12170 [WZX28086.1]; RJT01_15190 [WZX24066.1]; RJT01_09970 [WZX27664.1]; RJT01_19875 [WZX24950.1]; RJT01_20345 [WZX28314.1]; RJT01_20325 [WZX25035.1]; RJT01_20690 [WZX25106.1]; RJT01_11520 [WZX27961.1]; RJT01_20695 [WZX25107.1]; RJT01_02810 [WZX26299.1]; RJT01_18905 [WZX24762.1]; RJT01_15070 [WZX24044.1]; RJT01_17380 [WZX24481.1]; RJT01_18880 [WZX24758.1]; RJT01_20330 [WZX25036.1]; RJT01_15165 [WZX24061.1]; RJT01_16465 [WZX24308.1]; RJT01_11510 [WZX27959.1]; RJT01_20625 [WZX25093.1]; RJT01_11570 [WZX27971.1]; RJT01_15275 [WZX24083.1]; RJT01_15215 [WZX24071.1]
GH92+GH43 (1): RJT01_19890 [WZX24952.1]
GH95 (7): RJT01_15205 [WZX24069.1]; RJT01_23505 [WZX25639.1]; RJT01_14960 [WZX24023.1]; RJT01_02895 [WZX26316.1]; RJT01_13060 [WZX23671.1]; RJT01_17930 [WZX24581.1]; RJT01_14715 [WZX23979.1]
GH97 (11): RJT01_23145 [WZX25569.1]; RJT01_17845 [WZX28299.1]; RJT01_10600 [WZX27784.1]; RJT01_18410 [WZX24669.1]; RJT01_00085 [WZX25780.1]; RJT01_10625 [WZX27789.1]; RJT01_18155 [WZX24624.1]; RJT01_19895 [WZX24953.1]; RJT01_04575 [WZX26632.1]; RJT01_18475 [WZX24682.1]; RJT01_11405 [WZX27939.1]
GH98+CBM35 (1): RJT01_17905 [WZX24576.1]
GH105 (14): RJT01_15240 [WZX24076.1]; RJT01_14340 [WZX23908.1]; RJT01_20785 [WZX25124.1]; RJT01_13880 [WZX23822.1]; RJT01_13565 [WZX23761.1]; RJT01_13820 [WZX23810.1]; RJT01_21125 [WZX25191.1]; RJT01_14470 [WZX23933.1]; RJT01_10145 [WZX27697.1]; RJT01_21115 [WZX25189.1]; RJT01_00825 [WZX25923.1]; RJT01_21285 [WZX25221.1]; RJT01_02890 [WZX26315.1]; RJT01_18280 [WZX24645.1]
GH105+CE12 (1): RJT01_10565 [WZX27778.1]
GH106 (4): RJT01_20645 [WZX25097.1]; RJT01_16305 [WZX24279.1]; RJT01_03255 [WZX26385.1]; RJT01_21000 [WZX25166.1]
GH109 (2): RJT01_21525 [WZX25268.1]; RJT01_21520 [WZX28318.1]
GH110 (1): RJT01_15210 [WZX24070.1]
GH115 (5): RJT01_17975 [WZX24590.1]; RJT01_13975 [WZX23840.1]; RJT01_17910 [WZX24577.1]; RJT01_13890 [WZX23824.1]; RJT01_16445 [WZX24305.1]
GH123 (4): RJT01_14720 [WZX28266.1]; RJT01_13275 [WZX23709.1]; RJT01_12760 [WZX28191.1]; RJT01_13270 [WZX23708.1]
GH125 (2): RJT01_15955 [WZX24212.1]; RJT01_18890 [WZX24760.1]
GH127 (3): RJT01_16315 [WZX24281.1]; RJT01_18165 [WZX24626.1]; RJT01_16320 [WZX24282.1]
GH130 (6): RJT01_13830 [WZX23812.1]; RJT01_18885 [WZX24759.1]; RJT01_15445 [WZX24117.1]; RJT01_02805 [WZX26298.1]; RJT01_20700 [WZX25108.1]; RJT01_14130 [WZX23868.1]
GH133 (1): RJT01_21620 [WZX25284.1]
GH137+GH2+CBM57+CBM97 (1): RJT01_03135 [WZX26362.1]
GH138 (1): RJT01_03130 [WZX26361.1]
GH139 (1): RJT01_03265 [WZX26387.1]
GH140 (2): RJT01_02885 [WZX26314.1]; RJT01_14125 [WZX23867.1]
GH141 (2): RJT01_01165 [WZX25989.1]; RJT01_03080 [WZX26351.1]
GH143+GH142 (1): RJT01_02850 [WZX26307.1]
GH144 (2): RJT01_14570 [WZX23950.1]; RJT01_17655 [WZX24532.1]
GH146 (2): RJT01_01210 [WZX25998.1]; RJT01_00110 [WZX25785.1]
GH147 (1): RJT01_23595 [WZX25656.1]
GH154 (4): RJT01_18240 [WZX24640.1]; RJT01_00830 [WZX25924.1]; RJT01_10135 [WZX28239.1]; RJT01_10140 [WZX27696.1]
GH163 (2): RJT01_02795 [WZX26296.1]; RJT01_16210 [WZX24263.1]
GH171 (1): RJT01_10230 [WZX27712.1]
GH172 (2): RJT01_16455 [WZX24307.1]; RJT01_14085 [WZX23860.1]
GH182 (1): RJT01_13815 [WZX23809.1]
GH183 (1): RJT01_16450 [WZX24306.1]
GH195 (1): RJT01_15050 [WZX24040.1]
GHnc (3): RJT01_13400 [WZX28254.1]; RJT01_15055 [WZX24041.1]; RJT01_01720 [WZX26096.1]
GT1 (2): RJT01_00570 [WZX25873.1]; RJT01_06905 [WZX27071.1]
GT2 (35): RJT01_16640 [WZX24343.1]; RJT01_13770 [WZX23800.1]; RJT01_23715 [WZX25679.1]; RJT01_16605 [WZX24336.1]; RJT01_04975 (fragment) [WZX26704.1]; RJT01_01440 [WZX26042.1]; RJT01_02285 [WZX26197.1]; RJT01_01360 [WZX26026.1]; RJT01_10300 [WZX28241.1]; RJT01_13730 [WZX28257.1]; RJT01_18010 [WZX24596.1]; RJT01_16220 [WZX24265.1]; RJT01_01470 [WZX26048.1]; RJT01_18440 [WZX24675.1]; RJT01_00645 [WZX25888.1]; RJT01_02370 [WZX26213.1]; RJT01_23695 [WZX25675.1]; RJT01_02295 [WZX26199.1]; RJT01_01390 [WZX26032.1]; RJT01_04970 [WZX26703.1]; RJT01_06245 [WZX26946.1]; RJT01_13705 [WZX23788.1]; RJT01_19690 [WZX24913.1]; RJT01_13970 [WZX23839.1]; RJT01_04980 [WZX26705.1]; RJT01_02375 [WZX26214.1]; RJT01_16600 [WZX24335.1]; RJT01_23710 [WZX25678.1]; RJT01_23100 [WZX25561.1]; RJT01_16620 [WZX24339.1]; RJT01_23665 [WZX25669.1]; RJT01_16760 [WZX24366.1]; RJT01_13740 [WZX23794.1]; RJT01_01365 (fragment) [WZX26027.1]; RJT01_16615 [WZX24338.1]
GT3 (1): RJT01_05915 [WZX26885.1]
GT4 (19): RJT01_16560 [WZX24327.1]; RJT01_02365 [WZX26212.1]; RJT01_02300 [WZX26200.1]; RJT01_04155 [WZX26553.1]; RJT01_13965 [WZX23838.1]; RJT01_06235 [WZX26944.1]; RJT01_21625 [WZX25285.1]; RJT01_16580 [WZX24331.1]; RJT01_06230 (fragment) [WZX26943.1]; RJT01_01455 [WZX26045.1]; RJT01_20095 [WZX24991.1]; RJT01_13960 [WZX23837.1]; RJT01_06250 [WZX26947.1]; RJT01_04950 [WZX26699.1]; RJT01_00605 (fragment) [WZX25880.1]; RJT01_13685 [WZX23784.1]; RJT01_13695 [WZX23786.1]; RJT01_06225 (fragment) [WZX26942.1]; RJT01_01460 [WZX26046.1]
GT5 (1): RJT01_21640 (fragment) [WZX25287.1]
GT6 (1): RJT01_16630 [WZX24341.1]
GT8 (2): RJT01_13725 [WZX23792.1]; RJT01_01370 [WZX26028.1]
GT9 (1): RJT01_16565 [WZX24328.1]
GT11 (2): RJT01_16625 [WZX24340.1]; RJT01_23675 [WZX25671.1]
GT14 (2): RJT01_13710 [WZX23789.1]; RJT01_13715 [WZX23790.1]
GT19 (1): RJT01_20395 (LpxB) [WZX25048.1]
GT20 (1): RJT01_11390 [WZX27936.1]
GT26 (1): RJT01_04150 [WZX26552.1]
GT28 (1): RJT01_17055 (MurG) [WZX28288.1]
GT30 (1): RJT01_12740 [WZX28187.1]
GT32 (2): RJT01_01430 [WZX26040.1]; RJT01_13720 [WZX23791.1]
GT35 (2): RJT01_19980 (GlgP) [WZX24969.1]; RJT01_05910 [WZX26884.1]
GT51 (3): RJT01_00240 (PbpC) [WZX25811.1]; RJT01_02115 (MtgA) [WZX26168.1]; RJT01_11940 [WZX28041.1]
GT101 (1): RJT01_02310 [WZX26202.1]
GT119 (2): RJT01_17060 [WZX24423.1]; RJT01_19070 (RodA) [WZX24795.1]
GT129 (1): RJT01_13700 [WZX23787.1]
GT130 (1): RJT01_23700 [WZX25676.1]
GTnc (10): RJT01_16775 [WZX24369.1]; RJT01_13945 [WZX23834.1]; RJT01_13690 [WZX23785.1]; RJT01_05505 [WZX26806.1]; RJT01_02320 [WZX26204.1]; RJT01_16610 [WZX24337.1]; RJT01_04185 [WZX26559.1]; RJT01_23705 [WZX25677.1]; RJT01_07035 [WZX27096.1]; RJT01_16555 [WZX24326.1]
PL1 (8): RJT01_02835 [WZX26304.1]; RJT01_20855 [WZX25138.1]; RJT01_20805 [WZX25128.1]; RJT01_20840 [WZX25135.1]; RJT01_20825 [WZX25132.1]; RJT01_21160 [WZX25198.1]; RJT01_03280 [WZX26389.1]; RJT01_16310 [WZX24280.1]
PL6 (1): RJT01_14680 [WZX23972.1]
PL8 (2): RJT01_16480 [WZX24311.1]; RJT01_16240 [WZX24269.1]
PL9 (1): RJT01_16330 [WZX24284.1]
PL10 (1): RJT01_10775 (PelA) [WZX27819.1]
PL11 (4): RJT01_21120 [WZX25190.1]; RJT01_21100 [WZX25186.1]; RJT01_14475 [WZX23934.1]; RJT01_14415 [WZX28263.1]
PL12 (2): RJT01_23475 [WZX25633.1]; RJT01_23500 [WZX25638.1]
PL13 (1): RJT01_23610 [WZX25659.1]
PL15 (3): RJT01_19335 [WZX24844.1]; RJT01_19355 [WZX24847.1]; RJT01_23450 [WZX25628.1]
PL17 (2): RJT01_14675 [WZX23971.1]; RJT01_10590 [WZX27782.1]
PL26 (1): RJT01_21105 [WZX25187.1]
PL27 (1): RJT01_00700 [WZX25898.1]
PL29 (1): RJT01_16500 [WZX24315.1]
PL30+GH29 (1): RJT01_14710 [WZX23978.1]
PL33 (1): RJT01_22425 [WZX25433.1]
PL35 (3): RJT01_00315 [WZX25825.1]; RJT01_15360 [WZX24100.1]; RJT01_15365 [WZX24101.1]
PL38 (5): RJT01_00985 [WZX25954.1]; RJT01_00955 [WZX25948.1]; RJT01_00980 [WZX25953.1]; RJT01_14655 [WZX23967.1]; RJT01_14970 [WZX24025.1]
PL40 (1): RJT01_24100 [WZX25750.1]
PL42 (1): RJT01_18275 [WZX24644.1]
CE4 (2): RJT01_19710 [WZX24917.1]; RJT01_15725 [WZX24167.1]
CE6+CBM48+CEnc (1): RJT01_17915 [WZX24578.1]
CE7 (1): RJT01_13550 [WZX23758.1]
CE8 (2): RJT01_20880 [WZX25142.1]; RJT01_20790 [WZX25125.1]
CE9 (3): RJT01_04615 (NagA) [WZX26640.1]; RJT01_04610 (NagA) [WZX26639.1]; RJT01_17735 (NagA) [WZX24545.1]
CE11 (1): RJT01_21380 [WZX25240.1]
CE12 (1): RJT01_21020 [WZX25170.1]
CE12+CE12 (1): RJT01_21110 [WZX25188.1]
CE12+CE8 (1): RJT01_20795 [WZX25126.1]
CE19 (1): RJT01_02865 [WZX26310.1]
CE20 (11): RJT01_12010 [WZX28054.1]; RJT01_15345 [WZX24097.1]; RJT01_17980 [WZX24591.1]; RJT01_20685 [WZX25105.1]; RJT01_07985 [WZX27276.1]; RJT01_10980 [WZX27859.1]; RJT01_01705 [WZX26093.1]; RJT01_15175 [WZX24063.1]; RJT01_14150 [WZX28261.1]; RJT01_03260 [WZX26386.1]; RJT01_01730 [WZX26098.1]
CE20+CBM35 (1): RJT01_05390 [WZX26783.1]
CE20+CE6 (1): RJT01_10090 [WZX27688.1]
CE20+GH105 (1): RJT01_21150 [WZX25196.1]
CEnc (1): RJT01_18855 [WZX24754.1]
CBM6 (1): RJT01_24135 [WZX25756.1]
CBM20+CBM20+GH77 (1): RJT01_10280 [WZX27722.1]
CBM32 (2): RJT01_18415 [WZX24670.1]; RJT01_19845 [WZX24944.1]
CBM50 (2): RJT01_03530 [WZX26437.1]; RJT01_19560 [WZX24888.1]
CBM50+CBM50+CBM50 (1): RJT01_05125 [WZX26732.1]
CBM51+GH27 (1): RJT01_15230 [WZX24074.1]
CBM62 (2): RJT01_17430 [WZX24489.1]; RJT01_21265 [WZX25218.1]
CBM93+GH33 (1): RJT01_01780 [WZX26106.1]
CBMnc (1): RJT01_11535 [WZX27964.1]
CBMnc+CBMnc+CBM96 (1): RJT01_10095 [WZX27689.1]